A KEGG organism pathway
Organism: Fontisphaera persica (Prokaryotes > Bacteria > Verrucomicrobiota > Fontisphaera)
Genes are placed on KEGG's reference pathway by orthology. The organism may not use every step.

[Genes]
  secY (NXS98_00250): preprotein translocase subunit SecY [K03076]
  secE (NXS98_00095): preprotein translocase subunit SecE [K03073]
  secG (NXS98_08155): preprotein translocase subunit SecG [K03075]
  secD (NXS98_17285): protein translocase subunit SecD [K12257]
  yajC (NXS98_17280): preprotein translocase subunit YajC [K03210]
  yidC (NXS98_17160): membrane protein insertase YidC [K03217]
  NXS98_03185: preprotein translocase subunit SecA [K03070; EC 7.4.2.8]
  secA (NXS98_05135): preprotein translocase subunit SecA [K03070; EC 7.4.2.8]
  ffh (NXS98_02980): signal recognition particle protein [K03106; EC 3.6.5.4]
  ftsY (NXS98_10425): signal recognition particle-docking protein FtsY [K03110]
  NXS98_16810: twin-arginine translocase TatA/TatE family subunit [K03116]
  lspA (NXS98_12925): signal peptidase II [K03101; EC 3.4.23.36]

Name of this pathway: Protein export - Fontisphaera persica
KEGG pathway fpes03060
Class: Genetic Information Processing > Folding, sorting and degradation
